L-cysteine biosynthesis in Helopsaltes ochotensis

Class: Amino-acid biosynthesis. Proteins placed by automatic annotation (unreviewed entries).

Sub-pathway: L-cysteine from L-homocysteine and L-serine
Step 1 of 2: cystathionine beta-synthase (EC 4.2.1.22). Genes: Cbs_3 (LOCOCH_R05220, A0A7L1SAU0)
  L-homocysteine + L-serine = L,L-cystathionine + H2O [RHEA:10112]
